A KEGG organism pathway
Organism: Helicobacter pylori 26695 (Prokaryotes > Bacteria > Campylobacterota > Helicobacter)
Projected from a reference pathway through KEGG orthologs, so not all of it need apply to this organism.

Genes
  C694_03215: recombination and DNA strand exchange inhibitor protein [K07456]
  C694_07655: DNA helicase II (uvrD) [K03657; EC 5.6.2.4]
  C694_04690: rep helicase, single-stranded DNA-dependent ATPase (rep) [K03657; EC 5.6.2.4]
  xseA (C694_01310): exodeoxyribonuclease VII large subunit [K03601; EC 3.1.11.6]
  C694_07675: exodeoxyribonuclease VII small subunit [K03602; EC 3.1.11.6]
  C694_01765: single-stranded-DNA specific exonuclease [K07462; EC 3.1.-.-]
  C694_06435: single-stranded DNA-binding protein [K03111]
  dnaE (C694_07560): DNA polymerase III subunit alpha [K02337; EC 2.7.7.7]
  C694_02570: DNA polymerase III subunit beta [K02338; EC 2.7.7.7]
  C694_03690: DNA polymerase III subunits gamma and tau [K02343; EC 2.7.7.7]
  C694_06445: DNA polymerase III subunit delta [K02340; EC 2.7.7.7]
  C694_06355: DNA polymerase III subunit delta' [K02341; EC 2.7.7.7]
  C694_07160: DNA polymerase III subunit epsilon [K02342; EC 2.7.7.7]
  ligA (C694_03180): NAD-dependent DNA ligase LigA [K01972; EC 6.5.1.2]
  C694_02465: adenine-specific DNA methyltransferase [K06223; EC 2.1.1.72]

Name of this pathway: Mismatch repair - Helicobacter pylori 26695
KEGG pathway heo03430
Class: Genetic Information Processing > Replication and repair
